L-phenylalanine degradation in Aspergillus tamarii

Class: Amino-acid degradation. Proteins placed by automatic annotation (unreviewed entries).

Sub-pathway: acetoacetate and fumarate from L-phenylalanine
Step 3 of 6: 4-hydroxyphenylpyruvate dioxygenase (EC 1.13.11.27). Genes: BDV40DRAFT_257992 (A0A5N6V3V8)
  3-(4-hydroxyphenyl)pyruvate + O2 = homogentisate + CO2 [RHEA:16189]
Step 6 of 6: fumarylacetoacetase (EC 3.7.1.2). Genes: BDV40DRAFT_302620 (A0A5N6UN66), BDV40DRAFT_271231 (A0A5N6UNC1), BDV40DRAFT_286997 (A0A5N6V0M0)
  4-fumarylacetoacetate + H2O = acetoacetate + fumarate + H(+) [RHEA:10244]

Not placed at a step:
Other members. Genes: BDV40DRAFT_294296 (A0A5N6UAI6), BDV40DRAFT_271235 (A0A5N6UNB5), BDV40DRAFT_271233 (A0A5N6UNQ4), BDV40DRAFT_288145 (A0A5N6UW38)
